Organism: Sinirhodobacter HNIBRBA609, genome GCF_027594485.1 (Alphaproteobacteria); 1 of 46 orthologous groups of one pathway present.

- Csa3, CRISPR-associated protein Csa3, CARF domain (COG3415): O5O51_RS09950 (WP_301653682.1, 365 aa)
Not found in this genome: Cas3 (COG1203), Csm5 (COG1332), Cmr4 (COG1336), Csm3 (COG1337), Cas2 (COG1343), Cas10 (COG1353), Cmr1 (COG1367), Csm2 (COG1421), Cas4 (COG1468), Csx1 (COG1517), Cas1 (COG1518), Csm4 (COG1567), Cas6 (COG1583), Cmr6 (COG1604), Cas5 (COG1688), Cmr3 (COG1769), Cas7 (COG1857), Cas3 (COG2254), Cmr5 (COG3337), Cas9 (COG3513), Cas7 (COG3649), Csm6 (COG4006), Cas4 (COG4343), Cas6a (COG5551), Cas10d (COG5930), Cas12a (COG5931), Cas3f (COG5932), Cas5f (COG5933), Cas6e (COG5934), Cas6f (COG5935), Cas7f (COG5936), Cas8a4 (COG5937), Cas8b1 (COG5938), Cas8b2 (COG5939), Cas8b3 (COG5940), Cas8c (COG5941), Cas8e (COG5942), Cas8f (COG5943), Cas8g1 (COG5944), Csb1gr7 (COG5945), Csb5gr5 (COG5946), Csc1gr5 (COG5947), Csc2gr7 (COG5948), Cse2gr11 (COG5949), Csx10gr5 (COG5950)

Pathway or system: CRISPR-Cas system.
